MapMan bin: RNA processing > pre-mRNA splicing > U2-type-intron-specific major spliceosome > U2 small nuclear ribonucleoprotein particle (snRNP) > snRNP-associated protein (SR140)
Species: Olea europaea
Database: MapMan bin assignment (PLAZA 5.0)
Identifier: 16.2.1.2.10
Parent bin: RNA processing > pre-mRNA splicing > U2-type-intron-specific major spliceosome > U2 small nuclear ribonucleoprotein particle (snRNP)

Genes assigned to this bin (2):
- Oeu009655.1
- Oeu021911.1
